One subsystem of EMBL GEMs Sphingopyxis fribergensis Kp5 2, a genome-scale metabolic model of Sphingopyxis fribergensis Kp5 2: 9 reactions and 12 genes.
The model file names no subsystems; reactions are grouped by the subsystem or pathway that their identifiers have in BiGG, VMH, KEGG or MetaCyc, so a group may be only a fragment of its pathway.

1. Acetate kinase, EC 2.7.2.15
   Acetate + ATP <-> Acetyl phosphate + ADP  (cytosol)
   Genes: WP_039579797.1

2. Acetyl-CoA synthetase, EC 6.2.1.1
   Acetate + ATP + CoA -> Acetyl-CoA + AMP + Diphosphate  (cytosol)
   Genes: WP_039581321.1 or WP_052207974.1

3. Acetaldehyde dehydrogenase (acetylating), EC 1.2.1.10
   Acetaldehyde + CoA + NAD+ <-> Acetyl-CoA + H+ + NADH  (cytosol)
   Genes: WP_039570673.1

4. Succinyl-CoA:acetate CoA transferase, EC 2.8.3.18
   Acetate + Succinyl-CoA <-> Acetyl-CoA + Succinate  (cytosol)
   Genes: WP_039578860.1

5. Aldose reductase (acetol)
   Acetol + H+ + NADPH -> (S)-Propane-1,2-diol + NADP+  (cytosol)
   Genes: WP_039575247.1

6. D-Lactaldehyde NAD+ oxidoreductase (glutathione-formylating)
   Reduced glutathione + D-Lactaldehyde + NAD+ <-> H+ + (R)-S-Lactoylglutathione + NADH  (cytosol)
   Genes: WP_039572638.1 or WP_039576418.1 or WP_039577577.1

7. Oxaloacetate decarboxylase, EC 4.1.1.3
   H+ + Oxaloacetate -> CO2 + Pyruvate  (cytosol)
   Genes: WP_039576560.1

8. Alcohol dehydrogenase  reverse rxn  acetaldehyde   ethanol, EC 1.1.1.71
   Acetaldehyde + H+ + NADH -> Ethanol + NAD+  (cytosol)
   Genes: WP_039570726.1 or WP_039575247.1

9. Alcohol dehydrogenase (ethanol), EC 1.1.1.71
   Ethanol + NAD+ <-> Acetaldehyde + H+ + NADH  (cytosol)
   Genes: WP_039570726.1 or WP_039575247.1 or WP_039576418.1 or WP_039582136.1

Genes: WP_039570673.1, WP_039579797.1, WP_039581321.1, WP_052207974.1, WP_039570726.1, WP_039575247.1, WP_039576418.1, WP_039582136.1, WP_039572638.1, WP_039577577.1, WP_039576560.1, WP_039578860.1

Subsystem: Pyruvate metabolism